Organism: Zostera marina
Source: MapMan bin assignment (PLAZA 5.0)

Genes assigned to this bin (1):
- Zosma04g03810

MapMan bin: RNA processing > organelle machinery > RNA modification > C-to-U RNA editing > PPR-type RNA editing factor activities > RNA editing factor (GRS1/EMP9)
Identifier: 16.11.3.3.4.37
Parent bin: RNA processing > organelle machinery > RNA modification > C-to-U RNA editing > PPR-type RNA editing factor activities
